A KEGG organism pathway
Organism: Osmia bicornis bicornis (red mason bee) (Eukaryotes > Animals > Insects > Hymenoptera)
Projected from a reference pathway through KEGG orthologs, so not all of it need apply to this organism.

Reactions
* (Glc)3 (GlcNAc)2 (Man)9 (PP-Dol)1 + Protein asparagine => Dolichyl diphosphate + (Glc)3 (GlcNAc)2 (Man)9 (Asn)1. Protein asparagine + G00008 <=> Dolichyl diphosphate + G00009 (R05976, EC 2.4.99.18). Catalysed by dolichyl-diphosphooligosaccharide---protein glycosyltransferase subunit 4: 114877827; dolichyl-diphosphooligosaccharide---protein glycosyltransferase: Stt3A (114873383), Stt3B (114875718); dolichyl-diphosphooligosaccharide---protein glycosyltransferase subunit 1 (ribophorin I): Rpn1 (114873864); dolichyl-diphosphooligosaccharide---protein glycosyltransferase subunit 2 (ribophorin II): OstDelta (114874652); dolichyl-diphosphooligosaccharide---protein glycosyltransferase subunit DAD1/OST2: Dad1 (114879715); dolichyl-diphosphooligosaccharide---protein glycosyltransferase subunit DDOST/WBP1: Ost48 (114878012); dolichyl-diphosphooligosaccharide---protein glycosyltransferase subunit MAGT1/TUSC3: 114871539, Ostgamma (114877198); oligosaccharyltransferase complex subunit OSTC: 114873843; transmembrane protein 258: kud (114871076); dolichyl-diphosphooligosaccharide--protein glycosyltransferase subunit KCP2: 114872210.
* (GlcNAc)2 (Man)9 (Asn)1 => (GlcNAc)2 (Man)8 (Asn)1. H2O + G00011 <=> D-Mannose + G10694 (R06722, EC 3.2.1.209). Catalysed by endoplasmic reticulum Man9GlcNAc2 1,2-alpha-mannosidase: alpha-Man-Ib (114874226).
* (GlcNAc)2 (Man)8 (Asn)1 => (GlcNAc)2 (Man)5 (Asn)1. G10694 + 3 H2O <=> G00012 + 3 D-Mannose (R12479, EC 3.2.1.113). Catalysed by mannosyl-oligosaccharide alpha-1,2-mannosidase: alpha-Man-Ia (114877797).
* (GlcNAc)2 (Man)5 (Asn)1 => (GlcNAc)3 (Man)5 (Asn)1. UDP-N-acetyl-D-glucosamine + G00012 <=> UDP + G00013 (R05983, EC 2.4.1.101). Catalysed by alpha-1,3-mannosyl-glycoprotein beta-1,2-N-acetylglucosaminyltransferase: Mgat1 (114872169).
* (GlcNAc)3 (Man)5 (Asn)1 => (GlcNAc)3 (Man)3 (Asn)1. G00013 + 2 H2O <=> G00014 + 2 alpha-D-Mannose (R05984, EC 3.2.1.114). Catalysed by alpha-mannosidase II: alpha-Man-IIa (114880562).
* (GlcNAc)3 (Man)3 (Asn)1 => (GlcNAc)4 (Man)3 (Asn)1. UDP-N-acetyl-D-glucosamine + G00014 <=> UDP + G00015 (R05985, EC 2.4.1.143). Catalysed by alpha-1,6-mannosyl-glycoprotein beta-1,2-N-acetylglucosaminyltransferase: Mgat2 (114880919).
* (GlcNAc)4 (Man)3 (Asn)1 => Core fucose. GDP-L-fucose + G00015 <=> GDP + Core fucose (R05988, EC 2.4.1.68). Catalysed by glycoprotein 6-alpha-L-fucosyltransferase: FucT6 (114877309).
* (GlcNAc)4 (Man)3 (Xyl)1 (Asn)1 => (GlcNAc)4 (LFuc)1 (Man)3 (Xyl)1 (Asn)1. GDP-L-fucose + G00179 <=> GDP + G13056 (R09318, EC 2.4.1.214). Catalysed by glycoprotein 3-alpha-L-fucosyltransferase: FucTA (114874284).
* (GlcNAc)3 (Man)3 (Asn)1 => (GlcNAc)3 (LFuc)1 (Man)3 (Asn)1. GDP-L-fucose + G00014 <=> GDP + G10770 (R09319, EC 2.4.1.68). Catalysed by glycoprotein 6-alpha-L-fucosyltransferase: FucT6.
* (Gal)1 (GlcNAc)3 (LFuc)1 (Man)3 (Asn)1 => (Gal)1 (GlcNAc)2 (LFuc)1 (Man)3 (Asn)1. G13057 + H2O <=> N-Acetyl-D-glucosamine + G13058 (R09323, EC 3.2.1.52). Catalysed by hexosaminidase: 114875890, 114877243.
* (Gal)1 (GlcNAc)2 (LFuc)1 (Man)3 (Asn)1 => (Gal)1 (GlcNAc)2 (LFuc)2 (Man)3 (Asn)1. GDP-L-fucose + G13058 <=> GDP + G13059 (R09324, EC 2.4.1.-). Catalysed by alpha-1,3-fucosyltransferase: FucTC (114875895).
* (GlcNAc)3 (LFuc)1 (Man)3 (Asn)1 => (GlcNAc)3 (LFuc)2 (Man)3. GDP-L-fucose + G10770 <=> GDP + G05477 (R11318, EC 2.4.1.214). Catalysed by glycoprotein 3-alpha-L-fucosyltransferase: FucTA.
* (GlcNAc)3 (LFuc)2 (Man)3 => (GlcNAc)2 (LFuc)2 (Man)3 (Asn)1. G05477 + H2O <=> G10920 + N-Acetyl-D-glucosamine (R11317, EC 3.2.1.52). Catalysed by beta-hexosaminidase Fdl: fdl (114875375).
* UDP-N-acetyl-D-glucosamine + N-Acetyl-D-glucosaminyldiphosphodolichol <=> UDP + N,N'-Chitobiosyldiphosphodolichol (R05970, EC 2.4.1.141). Catalysed by beta-1,4-N-acetylglucosaminyltransferase: Alg13 (114878231); beta-1,4-N-acetylglucosaminyltransferase: Alg14 (114872285).
* GDP-D-mannose + N,N'-Chitobiosyldiphosphodolichol <=> GDP + G00003 (R05972, EC 2.4.1.142). Catalysed by beta-1,4-mannosyltransferase: Alg1 (114881807).
* GDP-D-mannose + G00003 <=> GDP + G00004 (R05973, EC 2.4.1.132). Catalysed by alpha-1,3/alpha-1,6-mannosyltransferase: Alg2 (114878353).
* UDP-N-acetyl-D-glucosamine + G00015 <=> UDP + G00020 (R05987, EC 2.4.1.145). Catalysed by alpha-1,3-mannosylglycoprotein beta-1,4-N-acetylglucosaminyltransferase A/B: Mgat4a (114871034).
* G00005 + GDP-D-mannose <=> G10526 + GDP (R06127, EC 2.4.1.131). Catalysed by alpha-1,2-mannosyltransferase: Alg11 (114879247).
* G10526 + GDP-D-mannose <=> G00006 + GDP (R06128, EC 2.4.1.131). Catalysed by alpha-1,2-mannosyltransferase: Alg11.
* GDP-D-mannose + G00004 <=> GDP + G00005 (R06238, EC 2.4.1.257). Catalysed by alpha-1,3/alpha-1,6-mannosyltransferase: Alg2.
* Dolichyl phosphate D-mannose + G00006 <=> Dolichyl phosphate + G10595 (R06258, EC 2.4.1.258). Catalysed by alpha-1,3-mannosyltransferase: Alg3 (114873283).
* Dolichyl phosphate D-mannose + G10596 <=> Dolichyl phosphate + G10597 (R06260, EC 2.4.1.260). Catalysed by alpha-1,6-mannosyltransferase: Alg12 (114876027).
* Dolichyl phosphate D-mannose + G10597 <=> Dolichyl phosphate + G00007 (R06261, EC 2.4.1.261). Catalysed by alpha-1,2-mannosyltransferase: Alg9 (114873475).

Interactions and regulation (reference wiring, genes placed by orthology)
* alpha-Man-Ib is linked to alpha-Man-Ia (relation type not given).
* alpha-Man-Ia is linked to Mgat1 (relation type not given).
* Mgat1 is linked to alpha-Man-IIa (relation type not given).
* alpha-Man-IIa is linked to Mgat2 (relation type not given).
* FucTA is linked to Hexo1 (relation type not given).

Other genes on the map
* Hexo1 (114880743): chitooligosaccharidolytic beta-N-acetylglucosaminidase isoform X1 [K12373; EC 3.2.1.52]

This pathway is Various types of N-glycan biosynthesis - Osmia bicornis bicornis (red mason bee).
KEGG pathway obb00513
Class: Metabolism > Glycan biosynthesis and metabolism

Modules complete in this genome
* N-glycosylation by oligosaccharyltransferase (M00072)
